Organism: Acer truncatum
Source: MapMan bin assignment (PLAZA 5.0)

Genes assigned to this bin (1):
- Atru.chr6.2840

MapMan bin: RNA processing > organelle machinery > pre-mRNA splicing > mitochondrial RNA splicing > splicing factor (MID1)
Identifier: 16.11.4.2.4
Parent bin: RNA processing > organelle machinery > pre-mRNA splicing > mitochondrial RNA splicing
